A KEGG organism pathway
Organism: Struthio camelus australis (South African ostrich) (Eukaryotes > Animals > Birds > Palaeognathae)
Projected from a reference pathway through KEGG orthologs, so not all of it need apply to this organism.

Reaction sequence 1 (genes listed for only part of it):
(1) trans,trans-Farnesyl diphosphate => Presqualene diphosphate. 2 trans,trans-Farnesyl diphosphate <=> Diphosphate + Presqualene diphosphate (R00702, EC 2.5.1.21). Catalysed by farnesyl-diphosphate farnesyltransferase: FDFT1 (104138989).
(2) Presqualene diphosphate => Squalene. Presqualene diphosphate + NADPH + H+ <=> Diphosphate + Squalene + NADP+ (R02872, EC 2.5.1.21). Catalysed by farnesyl-diphosphate farnesyltransferase: FDFT1.
(3) Squalene => (S)-2,3-Epoxysqualene. Squalene + Oxygen + [Reduced NADPH---hemoprotein reductase] <=> (S)-2,3-Epoxysqualene + [Oxidized NADPH---hemoprotein reductase] + H2O (R02874, EC 1.14.14.17). Catalysed by squalene monooxygenase: SQLE (104144655).
(4) (S)-2,3-Epoxysqualene <=> Lanosterol (R03199, EC 5.4.99.7). Catalysed by lanosterol synthase: LSS (104146172).
(5) Lanosterol => 4,4-Dimethyl-5alpha-cholesta-8,14,24-trien-3beta-ol. Lanosterol + 3 [Reduced NADPH---hemoprotein reductase] + 3 Oxygen <=> 4,4-Dimethyl-5alpha-cholesta-8,14,24-trien-3beta-ol + Formate + 3 [Oxidized NADPH---hemoprotein reductase] + 4 H2O (R05640, EC 1.14.14.154). Catalysed by sterol 14alpha-demethylase: 104143646.
(6) 4,4-Dimethyl-5alpha-cholesta-8,14,24-trien-3beta-ol => 14-Demethyllanosterol. 14-Demethyllanosterol + NADP+ <=> 4,4-Dimethyl-5alpha-cholesta-8,14,24-trien-3beta-ol + NADPH + H+ (R05639, EC 1.3.1.70). Catalysed by Delta14-sterol reductase (lamin-B receptor): LBR (104151590).
(7) 14-Demethyllanosterol => 4alpha-Methylzymosterol-4-carboxylate. 14-Demethyllanosterol + 6 Ferrocytochrome b5 + 3 Oxygen + 6 H+ <=> 4alpha-Methylzymosterol-4-carboxylate + 6 Ferricytochrome b5 + 4 H2O (R07509, EC 1.14.18.9). Catalysed by methylsterol monooxygenase: MSMO1 (104145582).
(8) 4alpha-Methylzymosterol-4-carboxylate => 3-Keto-4-methylzymosterol. 4alpha-Methylzymosterol-4-carboxylate + NADP+ <=> 3-Keto-4-methylzymosterol + NADPH + H+ + CO2 (R07494, EC 1.1.1.170). Catalysed by sterol-4alpha-carboxylate 3-dehydrogenase (decarboxylating): NSDHL (104154141).
(9) 3-Keto-4-methylzymosterol => 4alpha-Methylzymosterol. 3-Keto-4-methylzymosterol + NADPH + H+ <=> 4alpha-Methylzymosterol + NADP+ (R07495, EC 1.1.1.270). Catalysed by 17beta-estradiol 17-dehydrogenase / 3beta-hydroxysteroid 3-dehydrogenase: HSD17B7 (104140832).
(10) 4alpha-Methylzymosterol => 4alpha-Carboxy-5alpha-cholesta-8,24-dien-3beta-ol. 4alpha-Methylzymosterol + 6 Ferrocytochrome b5 + 3 Oxygen + 6 H+ <=> 4alpha-Carboxy-5alpha-cholesta-8,24-dien-3beta-ol + 6 Ferricytochrome b5 + 4 H2O (R12403, EC 1.14.18.9). Catalysed by methylsterol monooxygenase: MSMO1.
(11) 4alpha-Carboxy-5alpha-cholesta-8,24-dien-3beta-ol => Zymosterone. 4alpha-Carboxy-5alpha-cholesta-8,24-dien-3beta-ol + NADP+ <=> Zymosterone + NADPH + H+ + CO2 (R12404, EC 1.1.1.170). Catalysed by sterol-4alpha-carboxylate 3-dehydrogenase (decarboxylating): NSDHL.
(12) Zymosterone => Zymosterol. Zymosterone + NADPH + H+ <=> Zymosterol + NADP+ (R12405, EC 1.1.1.270). Catalysed by 17beta-estradiol 17-dehydrogenase / 3beta-hydroxysteroid 3-dehydrogenase: HSD17B7.
(13) Zymosterol <=> 5alpha-Cholest-8-en-3beta-ol. Zymosterol + NADPH + H+ <=> 5alpha-Cholest-8-en-3beta-ol + NADP+ (R07498, EC 1.3.1.72). Catalysed by Delta24-sterol reductase: DHCR24 (104149603).
(14) 5alpha-Cholest-8-en-3beta-ol => Lathosterol. Reaction R03353. No gene is listed for this step.
(15) Lathosterol => 7-Dehydrocholesterol. Lathosterol + 2 Ferrocytochrome b5 + Oxygen + 2 H+ <=> 7-Dehydrocholesterol + 2 Ferricytochrome b5 + 2 H2O (R07215, EC 1.14.19.20). Catalysed by Delta7-sterol 5-desaturase: SC5D (104143508).
(16) 7-Dehydrocholesterol => Cholesterol. Cholesterol + NAD+ <=> 7-Dehydrocholesterol + NADH + H+ (R01451, EC 1.3.1.21). Catalysed by 7-dehydrocholesterol reductase: DHCR7 (104152849). Alternatively: Cholesterol + NADP+ <=> 7-Dehydrocholesterol + NADPH + H+ (R01456, EC 1.3.1.21). Catalysed by 7-dehydrocholesterol reductase: DHCR7.

Further reactions:
Obtusifoliol => 4alpha-Methyl-5alpha-ergosta-8,14,24(28)-trien-3beta-ol. Obtusifoliol + 3 [Reduced NADPH---hemoprotein reductase] + 3 Oxygen <=> 4alpha-Methyl-5alpha-ergosta-8,14,24(28)-trien-3beta-ol + Formate + 3 [Oxidized NADPH---hemoprotein reductase] + 4 H2O (R05731, EC 1.14.14.154). Catalysed by sterol 14alpha-demethylase: 104143646.
Delta7-Avenasterol => 5-Dehydroavenasterol. Delta7-Avenasterol + 2 Ferrocytochrome b5 + Oxygen + 2 H+ <=> 5-Dehydroavenasterol + 2 Ferricytochrome b5 + 2 H2O (R07486, EC 1.14.19.20). Catalysed by Delta7-sterol 5-desaturase: SC5D.
5-Dehydroavenasterol <=> Isofucosterol (R07487, EC 1.3.1.21). Catalysed by 7-dehydrocholesterol reductase: DHCR7.
Isofucosterol => beta-Sitosterol. Isofucosterol + NADPH + H+ <=> beta-Sitosterol + NADP+ (R07488, EC 1.3.1.-). Catalysed by Delta24-sterol reductase: DHCR24.
Episterol => 5-Dehydroepisterol. Episterol + 2 Ferrocytochrome b5 + Oxygen + 2 H+ <=> 5-Dehydroepisterol + 2 Ferricytochrome b5 + 2 H2O (R07491, EC 1.14.19.20). Catalysed by Delta7-sterol 5-desaturase: SC5D.
5-Dehydroepisterol <=> 24-Methylenecholesterol (R07492, EC 1.3.1.21). Catalysed by 7-dehydrocholesterol reductase: DHCR7.
24-Methylenecholesterol => Campesterol. 24-Methylenecholesterol + NADPH + H+ <=> Campesterol + NADP+ (R07493, EC 1.3.1.-). Catalysed by Delta24-sterol reductase: DHCR24.
Vitamin D3 => Calcidiol. Calcidiol + [Oxidized NADPH---hemoprotein reductase] + H2O <=> Vitamin D3 + [Reduced NADPH---hemoprotein reductase] + Oxygen (R03611, EC 1.14.14.24). Catalysed by vitamin D 25-hydroxylase: 104150454.
Episterol => 5,7,24(28)-Ergostatrienol. Episterol + 2 Ferrocytochrome b5 + Oxygen + 2 H+ <=> 5,7,24(28)-Ergostatrienol + 2 Ferricytochrome b5 + 2 H2O (R07505). Catalysed by Delta7-sterol 5-desaturase: SC5D.
24-Methylenecholesterol => 24-epi-Campesterol. 24-Methylenecholesterol + NADPH + H+ <=> 24-epi-Campesterol + NADP+ (R11096, EC 1.3.1.-). Catalysed by Delta24-sterol reductase: DHCR24.
Lanosterol <=> 24,25-Dihydrolanosterol. Lanosterol + NADPH + H+ <=> 24,25-Dihydrolanosterol + NADP+ (R03689, EC 1.3.1.72). Catalysed by Delta24-sterol reductase: DHCR24.
Lanosterol => 4,4-Dimethyl-5alpha-cholesta-8,14,24-trien-3beta-ol. Lanosterol + 6 Reduced ferredoxin + 6 H+ + 3 Oxygen <=> 4,4-Dimethyl-5alpha-cholesta-8,14,24-trien-3beta-ol + Formate + 6 Oxidized ferredoxin + 4 H2O (R12323, EC 1.14.15.36). Catalysed by sterol 14alpha-demethylase: 104143646.
14-Demethyllanosterol <=> 4,4-Dimethyl-5alpha-cholesta-8-en-3beta-ol. 14-Demethyllanosterol + NADPH + H+ <=> 4,4-Dimethyl-5alpha-cholesta-8-en-3beta-ol + NADP+ (R07499, EC 1.3.1.72). Catalysed by Delta24-sterol reductase: DHCR24.
7-Dehydrodesmosterol <=> 7-Dehydrocholesterol. 7-Dehydrodesmosterol + NADPH + H+ <=> 7-Dehydrocholesterol + NADP+ (R07507, EC 1.3.1.72). Catalysed by Delta24-sterol reductase: DHCR24.
Lathosterol <=> 5alpha-Cholesta-7,24-dien-3beta-ol. Lathosterol + NADP+ <=> 5alpha-Cholesta-7,24-dien-3beta-ol + NADPH + H+ (R05703, EC 1.3.1.72). Catalysed by Delta24-sterol reductase: DHCR24.
Cholesterol <=> Desmosterol. Cholesterol + NADP+ <=> Desmosterol + H+ + NADPH (R01457, EC 1.3.1.72). Catalysed by Delta24-sterol reductase: DHCR24.
Cholesterol <=> Cholesterol ester. Acyl-CoA + Cholesterol <=> CoA + Cholesterol ester (R01461, EC 2.3.1.26). Catalysed by sterol O-acyltransferase: SOAT1 (104142656).
Cholesterol ester => Cholesterol. Cholesterol ester + H2O <=> Cholesterol + Fatty acid (R01462, EC 3.1.1.13). Catalysed by lysosomal acid lipase/cholesteryl ester hydrolase: LIPA (104145993), 104146000; bile salt-stimulated lipase: CEL (104138249).
Calcidiol => Secalciferol. Calcidiol + 2 Reduced adrenal ferredoxin + 2 H+ + Oxygen <=> Secalciferol + 2 Oxidized adrenal ferredoxin + H2O (R09516, EC 1.14.15.16). Catalysed by vitamin D3 24-hydroxylase: 104150031.
Calcitriol => Calcitetrol. Calcitriol + 2 Reduced adrenal ferredoxin + 2 H+ + Oxygen <=> Calcitetrol + 2 Oxidized adrenal ferredoxin + H2O (R09515, EC 1.14.15.16). Catalysed by vitamin D3 24-hydroxylase: 104150031.

Compounds on the reference map, across all species:
Cholesterol; trans,trans-Farnesyl diphosphate; Squalene; (S)-2,3-Epoxysqualene; 7-Dehydrocholesterol; Lathosterol; Calcidiol; Calcitriol; Ergosterol; Lanosterol; beta-Sitosterol; Campesterol; Desmosterol; Cycloartenol; Obtusifoliol; Cycloeucalenol; Cholesterol ester; Presqualene diphosphate; 5alpha-Cholest-8-en-3beta-ol; Fecosterol; 4alpha-Methylzymosterol; 7-Dehydrodesmosterol; 14-Demethyllanosterol; 24,25-Dihydrolanosterol; Zymosterol; 5alpha-Cholesta-7,24-dien-3beta-ol; Ergosta-5,7,22,24(28)-tetraen-3beta-ol; Vitamin D2; Stigmasterol; Vitamin D3; Secalciferol; Brassicasterol; Isofucosterol; 24-Methylidenecycloartanol; 4,4-Dimethyl-5alpha-cholesta-8,14,24-trien-3beta-ol; 4alpha-Methyl-5alpha-ergosta-8,14,24(28)-trien-3beta-ol; 24-Methylenelophenol; 24-Ethylidenelophenol; 4alpha-Methylfecosterol; Episterol; 5-Dehydroepisterol; 24-Methylenecholesterol; Delta7-Avenasterol; 5-Dehydroavenasterol; 4alpha-Methylzymosterol-4-carboxylate; 3-Keto-4-methylzymosterol; 4,4-Dimethyl-5alpha-cholesta-8-en-3beta-ol; Calcitetrol; 24-epi-Campesterol; 4alpha-Carboxy-5alpha-cholesta-8,24-dien-3beta-ol; 3beta-Hydroxy-4beta,14alpha-dimethyl-9beta,19-cyclo-5alpha-ergost-24(24(1))-en-4alpha-carboxylate; 3beta-Hydroxyergosta-7,24(24(1))-dien-4alpha-carboxylate; 4alpha-Carboxy-stigmasta-7,24(24(1))-dien-3beta-ol; Cycloeucalenone; Episterone; Avenastenone; Zymosterone

This pathway is Steroid biosynthesis - Struthio camelus australis (South African ostrich).
KEGG pathway scam00100
Class: Metabolism > Lipid metabolism

Related pathways:
Primary bile acid biosynthesis; Steroid hormone biosynthesis; Terpenoid backbone biosynthesis
